EMBL GEMs Desulfacinum hydrothermale DSM 13146: Aromatic Compound degradation
Organism: Desulfacinum hydrothermale DSM 13146
12 reactions and 5 genes.
The model file names no subsystems; reactions are grouped by the subsystem or pathway that their identifiers have in BiGG, VMH, KEGG or MetaCyc, so a group may be only a fragment of its pathway.

reaction | equation | compartment | EC | gene rule | PMID
3HOPCD: 3-hydroxypimeloyl-CoA dehydrogenase | NAD+ + 3-Hydroxypimelyl-CoA <-> H+ + NADH + 3-Oxopimeloyl-CoA | cytosol | 1.1.1.35 | WP_084055931.1 | -
OGCOAAT: Oxopimelylcoa:glutarylcoa acyltransferase | CoA + 3-Oxopimeloyl-CoA <-> Acetyl-CoA + 5 H+ + Glutaryl-CoA | cytosol | 2.3.1.16 | WP_084057170.1 | -
BCOALIG2: 4-hydroxybenzoate--coenzyme A ligase | 4-Hydroxybenzoate + ATP + CoA -> AMP + Diphosphate + 4 hydroxybenoyl CoA | cytosol | 6.2.1.27 | WP_084058613.1 | -
SUCBZT2: Succinyl:4-hydroxybenzoate CoA transferase | 4-Hydroxybenzoate + Succinyl-CoA <-> Succinate + 4 hydroxybenoyl CoA | cytosol | - | WP_084057003.1 | -
SUCBZT1: Succinyl:benzoate CoA transferase | 4 H+ + Succinyl-CoA + Benzoate <-> Succinate + Benzoyl-CoA | cytosol | - | WP_084057003.1 | -
BCR6pp: BenzoylCoA reductase (Ech associated, periplasm) 6 protons | 6 H+ [periplasm] + Benzoyl-CoA [cytosol] + Ferredoxin (reduced form 4:2) [cytosol] <-> 4 H+ [cytosol] + Cyclohexa-1,5-dienecarbonyl-CoA [cytosol] + Ferredoxin (oxidized form 4:2) [cytosol] | several | - | - | -
CHDCCH: Cyclohexa-1,5-dienecarbonyl-CoA hydro-lyase | H2O + Cyclohexa-1,5-dienecarbonyl-CoA <-> 6-Hydroxycyclohex-1-ene-1-carboxyl-CoA | cytosol | 4.2.1.100 | - | -
HOCCD: 6-hydroxycyclohex-1-ene-1-carbonyl CoA dehydrogenase | NAD+ + 6-Hydroxycyclohex-1-ene-1-carboxyl-CoA <-> 5 H+ + NADH + 6-oxocyclohex-1-ene-1-carboxyl-CoA | cytosol | 1.1.1.368 | - | -
BZALDH: Benzyl alcohol dehydrogenase | NAD+ + Benzyl alcohol <-> H+ + NADH + Benzaldehyde | cytosol | 1.1.1.90 | WP_084056594.1 | -
BZDH: Benzaldehyde dehydrogenase | H2O + NAD+ + Benzaldehyde -> 2 H+ + NADH + Benzoate | cytosol | 1.2.1.29 | - | -
BCOALIG: Benzoate CoA ligase | ATP + CoA + 4 H+ + Benzoate -> AMP + Diphosphate + Benzoyl-CoA | cytosol | 6.2.1.25 | WP_084058613.1 | -
OCHCCH: 6-oxo-cyclohex-1-ene-carbonyl-CoA hydrolase | 3-Hydroxypimelyl-CoA -> 4 H+ + 2 H2O + 6-oxocyclohex-1-ene-1-carboxyl-CoA | cytosol | 3.7.1.21 | - | -